Trehalose biosynthesis in Trichormus variabilis ATCC 29413

Class: Glycan biosynthesis. Proteins placed by automatic annotation (unreviewed entries).

Other members. Genes: Ava_4479 (Q3M4K9), Ava_1428 (Q3MD85)
